Protein sumoylation in Colletotrichum incanum

Class: Protein modification. Proteins placed by automatic annotation (unreviewed entries).

Other members. Genes: CI238_09071 (A0A161YAZ8), CI238_04309 (A0A166ZR09), CI238_01734 (A0A167BW80)
